Poly-(R)-3-hydroxybutanoate biosynthesis in Taibaiella lutea

Class: Biopolymer metabolism. Proteins placed by automatic annotation (unreviewed entries).

Other members. Genes: F0919_18220 (A0A5M6CC54), phaC (F0919_13985, A0A5M6CI60)
